Pentose and glucuronate interconversions in Herbaspirillum seropedicae Z67
Subsystem of EMBL GEMs Herbaspirillum seropedicae Z67, a genome-scale metabolic model of Herbaspirillum seropedicae Z67. It holds 3 reactions and 2 genes.
The model file names no subsystems; reactions are grouped by the subsystem or pathway that their identifiers have in BiGG, VMH, KEGG or MetaCyc, so a group may be only a fragment of its pathway.

1. Ribitol transport in via proton symporter (Rbtt2)
   H+ [extracellular space] + Ribitol [extracellular space] => H+ [cytosol] + Ribitol [cytosol]

2. Ribitol dehydrogenase (RBTDG), EC 1.1.1.56
   NAD+ + Ribitol <=> H+ + NADH + D-Ribulose  (cytosol)
   Genes: ACP92_RS05305

3. RBK Dr (RBK_Dr), EC 2.7.1.16, 2.7.1.47
   ATP + D-Ribulose => ADP + H+ + D-Ribulose 5-phosphate  (cytosol)
   Genes: ACP92_RS05310